Alpha-ribazole biosynthesis in Desulfacinum infernum DSM 9756

Class: Nucleoside biosynthesis. Proteins placed by automatic annotation (unreviewed entries).

Sub-pathway: alpha-ribazole from 5,6-dimethylbenzimidazole
Step 1 of 2: nicotinate-nucleotide--dimethylbenzimidazole phosphoribosyltransferase (EC 2.4.2.21). Genes: cobT (SAMN02745206_03609, A0A1M5IIV3)
  5,6-dimethylbenzimidazole + nicotinate beta-D-ribonucleotide = alpha-ribazole 5'-phosphate + nicotinate + H(+) [RHEA:11196]
